One subsystem of 1867263.3 (emmamglass/ProbioticsAndWomensHealth), a genome-scale metabolic model of Elizabethkingia occulta: 15 reactions and 16 genes.
The model file names no subsystems; reactions are grouped by the subsystem or pathway that their identifiers have in BiGG, VMH, KEGG or MetaCyc, so a group may be only a fragment of its pathway.
Identifiers like pmi:PMT9312_1347 are KEGG genes, often of other species, which seem to stand in for this genome's matching genes.

1. sedoheptulose 7-phosphate isomerase, EC 5.3.1.28
   Sedoheptulose7-phosphate ⇌ D-Glycero-D-manno-heptose7-phosphate  (cytosol)
   Genes: pmi:PMT9312_1347

2. D-glycero-D-manno-heptose 7-phosphate kinase, EC 2.7.1.167
   ATP + D-Glycero-D-manno-heptose7-phosphate ⇌ D-Glycero-D-manno-heptose1-7-bisphosphate + ADP + H+  (cytosol)
   Genes: hse:Hsero_3684

3. D-glycero-alpha-D-manno-heptose 7-phosphate aldose-ketose-isomerase, EC 5.3.1.28
   Sedoheptulose7-phosphate ⇌ (5R)-5-[(1R)-1-hydroxy-2-(phosphonatooxy)ethyl]-alpha-D-lyxopyranose  (cytosol)
   Genes: pmi:PMT9312_1347

4. 2-Dehydro-3-deoxy-D-octonate-8-phosphate, EC 2.5.1.55, 4.1.2.16
   H2O + Phosphoenolpyruvate + D-Arabinose5-phosphate → Phosphate + 3-Deoxy-D-manno-octulosonate8-phosphate  (cytosol)
   Genes: ego:BBD34_02115

5. 3-Deoxy-Manno-Octulosonate-8-Phosphatase, EC 3.1.3.45
   3-Deoxy-D-manno-octulosonate8-phosphate + H2O → Phosphate + KDO  (cytosol)
   Genes: eao:BD94_4061

6. CTP:3-deoxy-D-manno-octulosonate cytidylyltransferase, EC 2.7.7.38
   KDO + CTP → CMP-KDO + PPi + H+  (cytosol)
   Genes: lyj:FKV23_08795 or ego:BBD34_02230

7. Cmp-3-Deoxy-D-Manno-Oct-2-Ulosonate:(Kdo)-Lipid Iva 3-Deoxy-D-Manno-Oct-2-Ulosonate Transferase, EC 2.4.99.13
   CMP-KDO + KDO-lipid IV(A) ⇌ kdo2-lipid iva + CMP + H+  (cytosol)
   Genes: ego:BBD34_10790

8. LAUROYLACYLTRAN-RXN, EC 2.3.1.-, 2.3.1.241
   kdo2-lipid iva + Dodecanoyl-ACP ⇌ Lauroyl-KDO2-lipid IV(A) + ACP  (cytosol)
   Genes: ego:BBD34_18040

9. (3R)-3-Hydroxymyristoyl-[Acyl-Carrier Protein]:Udp-3-O-[(3R)-3-Hydroxymyristoyl]-Alpha-D-Glucosamine N-Acetyltransferase, EC 2.3.1.191
   UDP-2,3-bis(3-hydroxytetradecanoyl)glucosamine + ACP ⇌ UDP-3-O-(beta-hydroxymyristoyl)-D-glucosamine + HMA  (cytosol)
   Genes: eao:BD94_2852 or elz:FCS00_16785

10. LpxC deacetylase, EC 3.5.1.108
   H2O + UDP-3-O-(beta-hydroxymyristoyl)-N-acetylglucosamine ⇌ Acetate + UDP-3-O-(beta-hydroxymyristoyl)-D-glucosamine  (cytosol)
   Genes: elb:VO54_03794

11. (R)-3-Hydroxytetradecanoly-[Acyl-Carrier-Protein]:Udp-N-Acetyl-Glucosamine 3-O-(3-Hydroxytetradecanoyl)Transferase, EC 2.3.1.129
   UDP-N-acetylglucosamine + H+ + HMA ⇌ UDP-3-O-(beta-hydroxymyristoyl)-N-acetylglucosamine + ACP  (cytosol)
   Genes: eao:BD94_2854

12. Cmp-3-Deoxy-D-Manno-Oct-2-Ulosonate:Lipid Iva 3-Deoxy-D-Manno-Oct-2-Ulosonate Transferase, EC 2.4.99.12
   Lipid IV(A) + CMP-KDO ⇌ KDO-lipid IV(A) + CMP + H+  (cytosol)
   Genes: ego:BBD34_10790

13. Udp-2,3-Diacylglucosamine Pyrophosphatase, EC 3.6.1.54
   H2O + UDP-2,3-bis(3-hydroxytetradecanoyl)glucosamine → 2 H+ + UMP + Lipid X  (cytosol)
   Genes: ego:BBD34_12525 or arb:A9P82_05310

14. Udp-2,3-Bis(3-Hydroxytetradecanoyl)Glucosamine:2,3-Bis-(3-Hydroxytetradecanoyl)-Alpha-D-Glucosaminyl-1-Phosphate 2,3-Bis(3-Hydroxytetradecanoyl)-Glucosaminyltransferase, EC 2.4.1.182
   Lipid X + UDP-2,3-bis(3-hydroxytetradecanoyl)glucosamine ⇌ Lipid A disaccharide + UDP  (cytosol)
   Genes: ego:BBD34_10930

15. Lipid-A 4'-Kinase, EC 2.7.1.130
   ATP + Lipid A disaccharide ⇌ ADP + H+ + Lipid IV(A)  (cytosol)
   Genes: ego:BBD34_11210

Subsystem: Lipopolysaccharide biosynthesis